Riboflavin biosynthesis in Lasallia pustulata

Class: Cofactor biosynthesis. Proteins placed by automatic annotation (unreviewed entries).

Sub-pathway: riboflavin from 2-hydroxy-3-oxobutyl phosphate and 5-amino-6-(D-ribitylamino)uracil
Step 1 of 2: 6,7-dimethyl-8-ribityllumazine synthase (EC 2.5.1.78). Genes: A0A1W5CRW3
  (2S)-2-hydroxy-3-oxobutyl phosphate + 5-amino-6-(D-ribitylamino)uracil = 6,7-dimethyl-8-(1-D-ribityl)lumazine + phosphate + 2 H2O + H(+) [RHEA:26152]

Not placed at a step:
Other members. Genes: A0A1W5CRA1
